Pathway: Fatty acid elongation - Helicoverpa armigera (cotton bollworm)
KEGG pathway haw00062
Organism: Helicoverpa armigera (cotton bollworm) (Eukaryotes > Animals > Insects > Lepidoptera)
Derived from the reference map by orthology, which does not show that the pathway is active here.
Class: Metabolism > Lipid metabolism

Fatty acid elongation in mitochondria (module M00085, complete in this genome)
1) Acyl-CoA + Acetyl-CoA => 3-Oxoacyl-CoA. Acyl-CoA + Acetyl-CoA <=> CoA + 3-Oxoacyl-CoA (R00391, EC 2.3.1.16). Catalysed by acetyl-CoA acyltransferase: Mtpbeta (110379151).
2) 3-Oxoacyl-CoA <=> (3S)-3-Hydroxyacyl-CoA. (3S)-3-Hydroxyacyl-CoA + NAD+ <=> 3-Oxoacyl-CoA + NADH + H+ (R01778, EC 1.1.1.211, 1.1.1.35). Catalysed by 3-hydroxyacyl-CoA dehydrogenase: 3HCD (110380255), 110380259; enoyl-CoA hydratase / long-chain 3-hydroxyacyl-CoA dehydrogenase: Mtpalpha (110371935).
3) (3S)-3-Hydroxyacyl-CoA <=> trans-2,3-Dehydroacyl-CoA. (3S)-3-Hydroxyacyl-CoA <=> trans-2,3-Dehydroacyl-CoA + H2O (R02685, EC 4.2.1.17). Catalysed by enoyl-CoA hydratase: 110377936, 135116606; enoyl-CoA hydratase / long-chain 3-hydroxyacyl-CoA dehydrogenase: Mtpalpha.
4) trans-2,3-Dehydroacyl-CoA => Acyl-CoA. Acyl-CoA + NADP+ <=> trans-2,3-Dehydroacyl-CoA + NADPH + H+ (R07162, EC 1.3.1.38). Catalysed by mitochondrial enoyl-[acyl-carrier protein] reductase / trans-2-enoyl-CoA reductase: 110379605.
5) From the substrate of step 1: Butanoyl-CoA + Acetyl-CoA => 3-Oxohexanoyl-CoA. Acetyl-CoA + Butanoyl-CoA <=> CoA + 3-Oxohexanoyl-CoA (R01177, EC 2.3.1.16). Catalysed by acetyl-CoA acyltransferase: Mtpbeta.
6) 3-Oxohexanoyl-CoA <=> (S)-Hydroxyhexanoyl-CoA. (S)-Hydroxyhexanoyl-CoA + NAD+ <=> 3-Oxohexanoyl-CoA + NADH + H+ (R04748, EC 1.1.1.211, 1.1.1.35). Catalysed by 3-hydroxyacyl-CoA dehydrogenase: 3HCD, 110380259; enoyl-CoA hydratase / long-chain 3-hydroxyacyl-CoA dehydrogenase: Mtpalpha.
7) (S)-Hydroxyhexanoyl-CoA <=> trans-Hex-2-enoyl-CoA. (S)-Hydroxyhexanoyl-CoA <=> trans-Hex-2-enoyl-CoA + H2O (R04749, EC 4.2.1.17). Catalysed by enoyl-CoA hydratase: 110377936, 135116606; enoyl-CoA hydratase / long-chain 3-hydroxyacyl-CoA dehydrogenase: Mtpalpha.
8) trans-Hex-2-enoyl-CoA => Hexanoyl-CoA. trans-Hex-2-enoyl-CoA + NADPH + H+ <=> Hexanoyl-CoA + NADP+ (R06985, EC 1.3.1.38). Catalysed by mitochondrial enoyl-[acyl-carrier protein] reductase / trans-2-enoyl-CoA reductase: 110379605.
9) Hexanoyl-CoA + Acetyl-CoA => 3-Oxooctanoyl-CoA. Hexanoyl-CoA + Acetyl-CoA <=> CoA + 3-Oxooctanoyl-CoA (R04747, EC 2.3.1.16). Catalysed by acetyl-CoA acyltransferase: Mtpbeta.
10) 3-Oxooctanoyl-CoA <=> (S)-3-Hydroxyoctanoyl-CoA. (S)-3-Hydroxyoctanoyl-CoA + NAD+ <=> 3-Oxooctanoyl-CoA + NADH + H+ (R04745, EC 1.1.1.211, 1.1.1.35). Catalysed by 3-hydroxyacyl-CoA dehydrogenase: 3HCD, 110380259; enoyl-CoA hydratase / long-chain 3-hydroxyacyl-CoA dehydrogenase: Mtpalpha.
11) (S)-3-Hydroxyoctanoyl-CoA <=> trans-Oct-2-enoyl-CoA. (S)-3-Hydroxyoctanoyl-CoA <=> trans-Oct-2-enoyl-CoA + H2O (R04746, EC 4.2.1.17). Catalysed by enoyl-CoA hydratase: 110377936, 135116606; enoyl-CoA hydratase / long-chain 3-hydroxyacyl-CoA dehydrogenase: Mtpalpha.
12) trans-Oct-2-enoyl-CoA => Octanoyl-CoA. Octanoyl-CoA + NADP+ <=> trans-Oct-2-enoyl-CoA + NADPH + H+ (R03776, EC 1.3.1.38). Catalysed by mitochondrial enoyl-[acyl-carrier protein] reductase / trans-2-enoyl-CoA reductase: 110379605.
13) Octanoyl-CoA + Acetyl-CoA => 3-Oxodecanoyl-CoA. Octanoyl-CoA + Acetyl-CoA <=> CoA + 3-Oxodecanoyl-CoA (R03778, EC 2.3.1.16). Catalysed by acetyl-CoA acyltransferase: Mtpbeta.
14) 3-Oxodecanoyl-CoA <=> (S)-Hydroxydecanoyl-CoA. (S)-Hydroxydecanoyl-CoA + NAD+ <=> 3-Oxodecanoyl-CoA + NADH + H+ (R04743, EC 1.1.1.211, 1.1.1.35). Catalysed by 3-hydroxyacyl-CoA dehydrogenase: 3HCD, 110380259; enoyl-CoA hydratase / long-chain 3-hydroxyacyl-CoA dehydrogenase: Mtpalpha.
15) (S)-Hydroxydecanoyl-CoA <=> trans-Dec-2-enoyl-CoA. (S)-Hydroxydecanoyl-CoA <=> trans-Dec-2-enoyl-CoA + H2O (R04744, EC 4.2.1.17). Catalysed by enoyl-CoA hydratase: 110377936, 135116606; enoyl-CoA hydratase / long-chain 3-hydroxyacyl-CoA dehydrogenase: Mtpalpha.
16) trans-Dec-2-enoyl-CoA => Decanoyl-CoA. Decanoyl-CoA + NADP+ <=> trans-Dec-2-enoyl-CoA + NADPH + H+ (R04753, EC 1.3.1.38). Catalysed by mitochondrial enoyl-[acyl-carrier protein] reductase / trans-2-enoyl-CoA reductase: 110379605.
17) Decanoyl-CoA + Acetyl-CoA => 3-Oxododecanoyl-CoA. Decanoyl-CoA + Acetyl-CoA <=> CoA + 3-Oxododecanoyl-CoA (R04742, EC 2.3.1.16). Catalysed by acetyl-CoA acyltransferase: Mtpbeta.
18) 3-Oxododecanoyl-CoA <=> (S)-3-Hydroxydodecanoyl-CoA. (S)-3-Hydroxydodecanoyl-CoA + NAD+ <=> 3-Oxododecanoyl-CoA + NADH + H+ (R04741, EC 1.1.1.211, 1.1.1.35). Catalysed by 3-hydroxyacyl-CoA dehydrogenase: 3HCD, 110380259; enoyl-CoA hydratase / long-chain 3-hydroxyacyl-CoA dehydrogenase: Mtpalpha.
19) (S)-3-Hydroxydodecanoyl-CoA <=> 2-trans-Dodecenoyl-CoA. (S)-3-Hydroxydodecanoyl-CoA <=> 2-trans-Dodecenoyl-CoA + H2O (R04170, EC 4.2.1.17). Catalysed by enoyl-CoA hydratase: 110377936, 135116606; enoyl-CoA hydratase / long-chain 3-hydroxyacyl-CoA dehydrogenase: Mtpalpha.
20) 2-trans-Dodecenoyl-CoA => Lauroyl-CoA. Lauroyl-CoA + NADP+ <=> 2-trans-Dodecenoyl-CoA + NADPH + H+ (R03856, EC 1.3.1.38). Catalysed by mitochondrial enoyl-[acyl-carrier protein] reductase / trans-2-enoyl-CoA reductase: 110379605.
21) Lauroyl-CoA + Acetyl-CoA => 3-Oxotetradecanoyl-CoA. Lauroyl-CoA + Acetyl-CoA <=> CoA + 3-Oxotetradecanoyl-CoA (R03858, EC 2.3.1.16). Catalysed by acetyl-CoA acyltransferase: Mtpbeta.
22) 3-Oxotetradecanoyl-CoA <=> (S)-3-Hydroxytetradecanoyl-CoA. (S)-3-Hydroxytetradecanoyl-CoA + NAD+ <=> 3-Oxotetradecanoyl-CoA + NADH (R04739, EC 1.1.1.211, 1.1.1.35). Catalysed by 3-hydroxyacyl-CoA dehydrogenase: 3HCD, 110380259; enoyl-CoA hydratase / long-chain 3-hydroxyacyl-CoA dehydrogenase: Mtpalpha.
23) (S)-3-Hydroxytetradecanoyl-CoA <=> trans-Tetradec-2-enoyl-CoA. (S)-3-Hydroxytetradecanoyl-CoA <=> trans-Tetradec-2-enoyl-CoA + H2O (R04740, EC 4.2.1.17). Catalysed by enoyl-CoA hydratase: 110377936, 135116606; enoyl-CoA hydratase / long-chain 3-hydroxyacyl-CoA dehydrogenase: Mtpalpha.
24) trans-Tetradec-2-enoyl-CoA => Tetradecanoyl-CoA. Tetradecanoyl-CoA + NADP+ <=> trans-Tetradec-2-enoyl-CoA + NADPH + H+ (R03989, EC 1.3.1.38). Catalysed by mitochondrial enoyl-[acyl-carrier protein] reductase / trans-2-enoyl-CoA reductase: 110379605.
25) Tetradecanoyl-CoA + Acetyl-CoA => 3-Oxopalmitoyl-CoA. Tetradecanoyl-CoA + Acetyl-CoA <=> CoA + 3-Oxopalmitoyl-CoA (R03991, EC 2.3.1.16). Catalysed by acetyl-CoA acyltransferase: Mtpbeta.
26) 3-Oxopalmitoyl-CoA <=> (S)-3-Hydroxyhexadecanoyl-CoA. (S)-3-Hydroxyhexadecanoyl-CoA + NAD+ <=> 3-Oxopalmitoyl-CoA + NADH + H+ (R04737, EC 1.1.1.211, 1.1.1.35). Catalysed by 3-hydroxyacyl-CoA dehydrogenase: 3HCD, 110380259; enoyl-CoA hydratase / long-chain 3-hydroxyacyl-CoA dehydrogenase: Mtpalpha.
27) (S)-3-Hydroxyhexadecanoyl-CoA <=> trans-Hexadec-2-enoyl-CoA. (S)-3-Hydroxyhexadecanoyl-CoA <=> trans-Hexadec-2-enoyl-CoA + H2O (R04738, EC 4.2.1.17). Catalysed by enoyl-CoA hydratase: 110377936, 135116606; enoyl-CoA hydratase / long-chain 3-hydroxyacyl-CoA dehydrogenase: Mtpalpha.
28) trans-Hexadec-2-enoyl-CoA => Palmitoyl-CoA. Palmitoyl-CoA + NADP+ <=> trans-Hexadec-2-enoyl-CoA + NADPH + H+ (R01278, EC 1.3.1.38). Catalysed by mitochondrial enoyl-[acyl-carrier protein] reductase / trans-2-enoyl-CoA reductase: 110379605.

Further reactions
- Palmitoyl-CoA => Hexadecanoic acid. Palmitoyl-CoA + H2O <=> CoA + Hexadecanoic acid (R01274, EC 3.1.2.22). Catalysed by palmitoyl-protein thioesterase: Ppt1 (110378386).
- Malonyl-CoA + Very-long-chain acyl-CoA => Very-long-chain 3-oxoacyl-CoA. Very-long-chain acyl-CoA + Malonyl-CoA <=> Very-long-chain 3-oxoacyl-CoA + CO2 + CoA (R10825, EC 2.3.1.199). Catalysed by elongation of very long chain fatty acids protein 6: Baldspot (110374558); elongation of very long chain fatty acids protein 4: 110370450, 110370836, 110378596; elongation of very long chain fatty acids protein 7: 110370478, 110370488, 135117859.
- Very-long-chain 3-oxoacyl-CoA => Very-long-chain (3R)-3-hydroxyacyl-CoA. Very-long-chain (3R)-3-hydroxyacyl-CoA + NADP+ <=> Very-long-chain 3-oxoacyl-CoA + NADPH + H+ (R10826, EC 1.1.1.330). Catalysed by 17beta-estradiol 17-dehydrogenase / very-long-chain 3-oxoacyl-CoA reductase: spidey (110381068).
- Very-long-chain trans-2,3-dehydroacyl-CoA => Long-chain acyl-CoA. Very-long-chain acyl-CoA + NADP+ <=> Very-long-chain trans-2,3-dehydroacyl-CoA + NADPH + H+ (R10828, EC 1.3.1.93). Catalysed by very-long-chain enoyl-CoA reductase: Sc2 (110375119).

Modules complete in this genome
- Fatty acid elongation in mitochondria (M00085)
